One subsystem of AGORA2 Dorea longicatena ERR1022309, a genome-scale metabolic model of Dorea longicatena ERR1022309, version 2.01: 162 reactions and 20 genes (part 2 of 2).

reaction | equation | compartment | EC | gene rule | PMID
anteisoheptadecanoyl-CDPdiacylglycerol-serine O-phosphatidyltransferase | CDP-1,2-dianteisoheptadecanoylglycerol (14-methyl-hexadecanoyl, anteiso-C17) + L-serine => CMP + H+ + Phosphatidylserine (14-methyl-hexadecanoyl, anteiso-C17) | cytosol | 2.7.8.8 | - | -
anteisoheptadecanoyl-phosphatidylserine decarboxylase | H+ + Phosphatidylserine (14-methyl-hexadecanoyl, anteiso-C17) => CO2 + Phosphatidylethanolamine (14-methyl-hexadecanoyl, anteiso-C17) | cytosol | 4.1.1.65 | - | -
isotetradecanoyl-glycerol-3-phosphate O-acyltransferase | Glycerol 3-phosphate + H+ + fa1coa,Iso-C14:0 CoA Isotetradecanoyl-CoA => 1-isotetradecanoyl-sn-glycerol 3-phosphate (12-methyl-tridecanoyl, iso-C14) + CoA | cytosol | 2.3.1.15 | ERR1022309.contigs.RAST.CDS.1463 and ERR1022309.contigs.RAST.CDS.117 | -
isotetradecanoyl-1-acylglycerol-3-phosphate O-acyltransferase | 1-isotetradecanoyl-sn-glycerol 3-phosphate (12-methyl-tridecanoyl, iso-C14) + fa1coa,Iso-C14:0 CoA Isotetradecanoyl-CoA => CoA + H+ + 1,2-diisotetradecanoyl-sn-glycerol 3-phosphate (12-methyl-tridecanoyl, iso-C14) | cytosol | 2.3.1.51 | ERR1022309.contigs.RAST.CDS.535 or ERR1022309.contigs.RAST.CDS.1149 | -
isotetradecanoyl-phosphatidate cytidylyltransferase | CTP + H+ + 1,2-diisotetradecanoyl-sn-glycerol 3-phosphate (12-methyl-tridecanoyl, iso-C14) => CDP-1,2-diisotetradecanoylglycerol (12-methyl-tridecanoyl, iso-C14) + Diphosphate | cytosol | 2.7.7.41 | ERR1022309.contigs.RAST.CDS.1572 | -
isotetradecanoyl-CDPdiacylglycerolsn-glycerol-3-phosphate 3-phosphatidyltransferase | CDP-1,2-diisotetradecanoylglycerol (12-methyl-tridecanoyl, iso-C14) + Glycerol 3-phosphate => CMP + H+ + Phosphatidylglycerophosphate (12-methyltridecanoyl, iso-C14) | cytosol | 2.7.8.5 | ERR1022309.contigs.RAST.CDS.1438 or ERR1022309.contigs.RAST.CDS.233 | -
isotetradecanoyl-Phosphatidylglycerophosphate phosphohydrolase | H2O + Phosphatidylglycerophosphate (12-methyltridecanoyl, iso-C14) => Phosphatidylglycerol (12-methyltridecanoyl, iso-C14) + phosphate | cytosol | 3.1.3.27 | ERR1022309.contigs.RAST.CDS.1068 | -
isopentadecanoyl-glycerol-3-phosphate O-acyltransferase | Glycerol 3-phosphate + H+ + fa3coa,Iso-C15:0 CoA Isopentadecanoyl-CoA => 1-isopentadecanoyl-sn-glycerol 3-phosphate (13-methyl-tetradecanoyl, iso-C15) + CoA | cytosol | 2.3.1.15 | ERR1022309.contigs.RAST.CDS.1463 and ERR1022309.contigs.RAST.CDS.117 | -
isopentadecanoyl-1-acylglycerol-3-phosphate O-acyltransferase | 1-isopentadecanoyl-sn-glycerol 3-phosphate (13-methyl-tetradecanoyl, iso-C15) + fa3coa,Iso-C15:0 CoA Isopentadecanoyl-CoA => CoA + H+ + 1,2-diisopentadecanoyl-sn-glycerol 3-phosphate (13-methyl-tetradecanoyl, iso-C15) | cytosol | 2.3.1.51 | ERR1022309.contigs.RAST.CDS.535 or ERR1022309.contigs.RAST.CDS.1149 | -
isopentadecanoyl-phosphatidate cytidylyltransferase | CTP + H+ + 1,2-diisopentadecanoyl-sn-glycerol 3-phosphate (13-methyl-tetradecanoyl, iso-C15) => CDP-1,2-diisopentadecanoylglycerol (13-methyl-tetradecanoyl, iso-C15) + Diphosphate | cytosol | 2.7.7.41 | ERR1022309.contigs.RAST.CDS.1572 | -
isopentadecanoyl-CDPdiacylglycerolsn-glycerol-3-phosphate 3-phosphatidyltransferase | CDP-1,2-diisopentadecanoylglycerol (13-methyl-tetradecanoyl, iso-C15) + Glycerol 3-phosphate => CMP + H+ + Phosphatidylglycerophosphate (13-methyltetradecanoyl, iso-C15) | cytosol | 2.7.8.5 | ERR1022309.contigs.RAST.CDS.1438 or ERR1022309.contigs.RAST.CDS.233 | -
isopentadecanoyl-Phosphatidylglycerophosphate phosphohydrolase | H2O + Phosphatidylglycerophosphate (13-methyltetradecanoyl, iso-C15) => Phosphatidylglycerol (13-methyltetradecanoyl, iso-C15) + phosphate | cytosol | 3.1.3.27 | ERR1022309.contigs.RAST.CDS.1068 | -
isohexadecanoyl-glycerol-3-phosphate O-acyltransferase | Glycerol 3-phosphate + H+ + fa6coa,Iso-C16:0 CoA Isohexadecanoyl-CoA => 1-isohexadecanoyl-sn-glycerol 3-phosphate (14-methyl-pentadecanoyl, iso-C16) + CoA | cytosol | 2.3.1.15 | ERR1022309.contigs.RAST.CDS.117 and ERR1022309.contigs.RAST.CDS.1463 | -
isohexadecanoyl-1-acylglycerol-3-phosphate O-acyltransferase | 1-isohexadecanoyl-sn-glycerol 3-phosphate (14-methyl-pentadecanoyl, iso-C16) + fa6coa,Iso-C16:0 CoA Isohexadecanoyl-CoA => CoA + H+ + 1,2-diisohexadecanoyl-sn-glycerol 3-phosphate (14-methyl-pentadecanoyl, iso-C16) | cytosol | 2.3.1.51 | ERR1022309.contigs.RAST.CDS.1149 or ERR1022309.contigs.RAST.CDS.535 | -
isohexadecanoyl-phosphatidate cytidylyltransferase | CTP + H+ + 1,2-diisohexadecanoyl-sn-glycerol 3-phosphate (14-methyl-pentadecanoyl, iso-C16) => CDP-1,2-diisohexadecanoylglycerol (14-methyl-pentadecanoyl, iso-C16) + Diphosphate | cytosol | 2.7.7.41 | ERR1022309.contigs.RAST.CDS.1572 | -
isohexadecanoyl-CDPdiacylglycerolsn-glycerol-3-phosphate 3-phosphatidyltransferase | CDP-1,2-diisohexadecanoylglycerol (14-methyl-pentadecanoyl, iso-C16) + Glycerol 3-phosphate => CMP + H+ + Phosphatidylglycerophosphate (14-methylpentadecanoyl, iso-C16) | cytosol | 2.7.8.5 | ERR1022309.contigs.RAST.CDS.233 or ERR1022309.contigs.RAST.CDS.1438 | -
isohexadecanoyl-Phosphatidylglycerophosphate phosphohydrolase | H2O + Phosphatidylglycerophosphate (14-methylpentadecanoyl, iso-C16) => Phosphatidylglycerol (14-methylpentadecanoyl, iso-C16) + phosphate | cytosol | 3.1.3.27 | ERR1022309.contigs.RAST.CDS.1068 | -
isoheptadecanoyl-glycerol-3-phosphate O-acyltransferase | Glycerol 3-phosphate + fa11coa, Iso-C17:0 CoA Isoheptadecanoyl-CoA => 1-isoheptadecanoyl-sn-glycerol 3-phosphate (15-methyl-hexadecanoyl, iso-C17) + CoA | cytosol | 2.3.1.15 | ERR1022309.contigs.RAST.CDS.117 and ERR1022309.contigs.RAST.CDS.1463 | -
isoheptadecanoyl-1-acylglycerol-3-phosphate O-acyltransferase | 1-isoheptadecanoyl-sn-glycerol 3-phosphate (15-methyl-hexadecanoyl, iso-C17) + fa11coa, Iso-C17:0 CoA Isoheptadecanoyl-CoA => CoA + 1,2-diisoheptadecanoyl-sn-glycerol 3-phosphate (15-methyl-hexadecanoyl, iso-C17) | cytosol | 2.3.1.51 | ERR1022309.contigs.RAST.CDS.535 or ERR1022309.contigs.RAST.CDS.1149 | -
isoheptadecanoyl-phosphatidate cytidylyltransferase | CTP + H+ + 1,2-diisoheptadecanoyl-sn-glycerol 3-phosphate (15-methyl-hexadecanoyl, iso-C17) => CDP-1,2-diisoheptadecanoylglycerol (15-methyl-hexadecanoyl, iso-C17) + Diphosphate | cytosol | 2.7.7.41 | ERR1022309.contigs.RAST.CDS.1572 | -
isoheptadecanoyl-CDPdiacylglycerolsn-glycerol-3-phosphate 3-phosphatidyltransferase | CDP-1,2-diisoheptadecanoylglycerol (15-methyl-hexadecanoyl, iso-C17) + Glycerol 3-phosphate => CMP + H+ + Phosphatidylglycerophosphate (15-methyl-hexadecanoyl, iso-C17) | cytosol | 2.7.8.5 | ERR1022309.contigs.RAST.CDS.233 or ERR1022309.contigs.RAST.CDS.1438 | -
isoheptadecanoyl-Phosphatidylglycerophosphate phosphohydrolase | H2O + Phosphatidylglycerophosphate (15-methyl-hexadecanoyl, iso-C17) => Phosphatidylglycerol (15-methyl-hexadecanoyl, iso-C17) + phosphate | cytosol | 3.1.3.27 | ERR1022309.contigs.RAST.CDS.1068 | -
isoheptadecanoyl-CDPdiacylglycerol-serine O-phosphatidyltransferase | CDP-1,2-diisoheptadecanoylglycerol (15-methyl-hexadecanoyl, iso-C17) + L-serine => CMP + H+ + Phosphatidylserine (15-methyl-hexadecanoyl, iso-C17) | cytosol | 2.7.8.8 | - | -
isoheptadecanoyl-phosphatidylserine decarboxylase | H+ + Phosphatidylserine (15-methyl-hexadecanoyl, iso-C17) => CO2 + Phosphatidylethanolamine (15-methyl-hexadecanoyl, iso-C17) | cytosol | 4.1.1.65 | - | -
glycerol-3-phosphate cytidylyltransferase | CTP + Glycerol 3-phosphate + H+ => CDPglycerol + Diphosphate | cytosol | 2.7.7.39 | - | -
Glycerol-3-Phosphate Dehydrogenase (NAD) | Glycerol 3-phosphate + NAD+ <=> Dihydroxyacetone phosphate + H+ + NADH | cytosol | 1.1.1.94 | ERR1022309.contigs.RAST.CDS.1462 | -
glycerol-3-phosphate dehydrogenase (NADP) | Glycerol 3-phosphate + NADP+ => Dihydroxyacetone phosphate + H+ + NADPH | cytosol | 1.1.1.94 | ERR1022309.contigs.RAST.CDS.1462 | -
anteisopentadecanoyl-UDP-glucosyltransferase (monoglucosyl) | 1,2-Dianteisopentadecanoyl-sn-glycerol + UDPglucose <=> H+ + Monoglucosyl-1,2 dianteisopentadecanoylglycerol + UDP | cytosol | - | ERR1022309.contigs.RAST.CDS.808 | -
anteisopentadecanoyl-UDP-glucosyltransferase (diglucosyl) | Monoglucosyl-1,2 dianteisopentadecanoylglycerol + UDPglucose <=> Diglucosyl-1,2 dianteisopentadecanoylglycerol + H+ + UDP | cytosol | - | ERR1022309.contigs.RAST.CDS.808 | -
diacylglycerol kinase (n-C12:0) | 1,2-Diacyl-sn-glycerol (didodecanoyl, n-C12:0) + ATP => ADP + H+ + 1,2-didodecanoyl-sn-glycerol 3-phosphate | cytosol | 2.7.1.107 | ERR1022309.contigs.RAST.CDS.1201 | -
diacylglycerol kinase (n-C14:0) | 1,2-Diacyl-sn-glycerol (ditetradecanoyl, n-C14:0) + ATP => ADP + H+ + 1,2-ditetradecanoyl-sn-glycerol 3-phosphate | cytosol | 2.7.1.107 | ERR1022309.contigs.RAST.CDS.1201 | -
diacylglycerol kinase (n-C14:1) | 1,2-Diacyl-sn-glycerol (ditetradec-7-enoyl, n-C14:1) + ATP => ADP + H+ + 1,2-ditetradec-7-enoyl-sn-glycerol 3-phosphate | cytosol | 2.7.1.107 | ERR1022309.contigs.RAST.CDS.1201 | -
diacylglycerol kinase (n-C16:0) | 1,2-Diacyl-sn-glycerol (dihexadecanoyl, n-C16:0) + ATP => ADP + H+ + 1,2-dihexadecanoyl-sn-glycerol 3-phosphate | cytosol | 2.7.1.107 | ERR1022309.contigs.RAST.CDS.1201 | -
diacylglycerol kinase (n-C16:1) | 1,2-Diacyl-sn-glycerol (dihexadec-9-enoyl, n-C16:1) + ATP => ADP + H+ + 1,2-dihexadec-9-enoyl-sn-glycerol 3-phosphate | cytosol | 2.7.1.107 | ERR1022309.contigs.RAST.CDS.1201 | -
diacylglycerol kinase (n-C18:0) | 1,2-Diacyl-sn-glycerol (dioctadecanoyl, n-C18:0) + ATP => ADP + H+ + 1,2-dioctadecanoyl-sn-glycerol 3-phosphate | cytosol | 2.7.1.107 | ERR1022309.contigs.RAST.CDS.1201 | -
diacylglycerol kinase (n-C18:1) | 1,2-Diacyl-sn-glycerol (dioctadec-11-enoyl, n-C18:1) + ATP => ADP + H+ + 1,2-dioctadec-11-enoyl-sn-glycerol 3-phosphate | cytosol | 2.7.1.107 | ERR1022309.contigs.RAST.CDS.1201 | -
Glycerophosphodiester Phosphodiesterase (Glycerophosphocholine) | sn-Glycero-3-phosphocholine + H2O => Choline + Glycerol 3-phosphate + H+ | cytosol | 3.1.4.2, 3.1.4.46 | ERR1022309.contigs.RAST.CDS.1385 | -
anteisoheptadecanoyl-Diacylglycerol kinase | 1,2-Dianteisoheptadecanoyl-sn-glycerol + ATP => ADP + H+ + 1,2-dianteisoheptadecanoyl-sn-glycerol 3-phosphate (14-methyl-hexadecanoyl, anteiso-C17) | cytosol | 2.7.1.107 | ERR1022309.contigs.RAST.CDS.1201 | -
anteisopentadecanoyl-Diacylglycerol kinase | 1,2-Dianteisopentadecanoyl-sn-glycerol + ATP => ADP + H+ + 1,2-dianteisopentadecanoyl-sn-glycerol 3-phosphate (12-methyl-tetradecanoyl, anteiso-C15) | cytosol | 2.7.1.107 | ERR1022309.contigs.RAST.CDS.1201 | -
isoheptadecanoyl-Diacylglycerol kinase | 1,2-Diisoheptadecanoyl-sn-glycerol + ATP => ADP + H+ + 1,2-diisoheptadecanoyl-sn-glycerol 3-phosphate (15-methyl-hexadecanoyl, iso-C17) | cytosol | 2.7.1.107 | ERR1022309.contigs.RAST.CDS.1201 | -
isohexadecanoyl-Diacylglycerol kinase | 1,2-Diisohexadecanoyl-sn-glycerol + ATP => ADP + H+ + 1,2-diisohexadecanoyl-sn-glycerol 3-phosphate (14-methyl-pentadecanoyl, iso-C16) | cytosol | 2.7.1.107 | ERR1022309.contigs.RAST.CDS.1201 | -
isopentadecanoyl-Diacylglycerol kinase | 1,2-Diisopentadecanoyl-sn-glycerol + ATP => ADP + H+ + 1,2-diisopentadecanoyl-sn-glycerol 3-phosphate (13-methyl-tetradecanoyl, iso-C15) | cytosol | 2.7.1.107 | ERR1022309.contigs.RAST.CDS.1201 | -
isotetradecanoyl-Diacylglycerol kinase | 1,2-Diisotetradecanoyl-sn-glycerol + ATP => ADP + H+ + 1,2-diisotetradecanoyl-sn-glycerol 3-phosphate (12-methyl-tridecanoyl, iso-C14) | cytosol | 2.7.1.107 | ERR1022309.contigs.RAST.CDS.1201 | -
Lysophospholipase L1 (2-acylglycerophosphoethanolamine, n-C12:0) | 1-Acyl-sn-glycero-3-phosphoethanolamine (n-C12:0) + H2O => laurate + sn-Glycero-3-phosphoethanolamine + H+ | cytosol | 3.1.1.5 | ERR1022309.contigs.RAST.CDS.359 or ERR1022309.contigs.RAST.CDS.1133 | -
Glycerophosphodiester phosphodiesterase (Glycerophosphoethanolamine) | sn-Glycero-3-phosphoethanolamine + H2O => Ethanolamine + Glycerol 3-phosphate + H+ | cytosol | 3.1.4.46 | ERR1022309.contigs.RAST.CDS.1385 | -
Lysophospholipase L1 (2-acylglycerophosphoethanolamine, n-C14:0) | 1-Acyl-sn-glycero-3-phosphoethanolamine (n-C14:0) + H2O => sn-Glycero-3-phosphoethanolamine + H+ + tetradecanoate (n-C14:0) | cytosol | 3.1.1.5 | ERR1022309.contigs.RAST.CDS.1133 or ERR1022309.contigs.RAST.CDS.359 | -
Lysophospholipase L1 (2-acylglycerophosphoethanolamine, n-C14:1) | 1-Acyl-sn-glycero-3-phosphoethanolamine (n-C14:1) + H2O => sn-Glycero-3-phosphoethanolamine + H+ + tetradecenoate (n-C14:1) | cytosol | 3.1.1.5 | ERR1022309.contigs.RAST.CDS.1133 or ERR1022309.contigs.RAST.CDS.359 | -
Lysophospholipase L1 (2-acylglycerophosphoethanolamine, n-C16:0) | 1-Acyl-sn-glycero-3-phosphoethanolamine (n-C16:0) + H2O => sn-Glycero-3-phosphoethanolamine + H+ + Hexadecanoate (n-C16:0) | cytosol | 3.1.1.5 | ERR1022309.contigs.RAST.CDS.1133 or ERR1022309.contigs.RAST.CDS.359 | -
Lysophospholipase L1 (2-acylglycerophosphoethanolamine, n-C16:1) | 1-Acyl-sn-glycero-3-phosphoethanolamine (n-C16:1) + H2O => sn-Glycero-3-phosphoethanolamine + H+ + Hexadecenoate (n-C16:1) | cytosol | 3.1.1.5 | ERR1022309.contigs.RAST.CDS.1133 or ERR1022309.contigs.RAST.CDS.359 | -
Lysophospholipase L1 (2-acylglycerophosphoethanolamine, n-C18:0) | 1-Acyl-sn-glycero-3-phosphoethanolamine (n-C18:0) + H2O => sn-Glycero-3-phosphoethanolamine + H+ + octadecanoate (n-C18:0) | cytosol | 3.1.1.5 | ERR1022309.contigs.RAST.CDS.1133 or ERR1022309.contigs.RAST.CDS.359 | -
Lysophospholipase L1 (2-acylglycerophosphoethanolamine, n-C18:1) | 1-Acyl-sn-glycero-3-phosphoethanolamine (n-C18:1) + H2O => sn-Glycero-3-phosphoethanolamine + H+ + octadecenoate (n-C18:1) | cytosol | 3.1.1.5 | ERR1022309.contigs.RAST.CDS.359 or ERR1022309.contigs.RAST.CDS.1133 | -
Lysophospholipase L1 (2-acylglycerophosphoglycerol, n-C12:0) | 1-Acyl-sn-glycero-3-phosphoglycerol (n-C12:0) + H2O => laurate + Glycerophosphoglycerol + H+ | cytosol | 3.1.1.5 | ERR1022309.contigs.RAST.CDS.1133 or ERR1022309.contigs.RAST.CDS.359 | -
Glycerophosphodiester phosphodiesterase (Glycerophosphoglycerol) | Glycerophosphoglycerol + H2O => Glycerol 3-phosphate + Glycerol + H+ | cytosol | 3.1.4.46 | ERR1022309.contigs.RAST.CDS.1385 | -
Lysophospholipase L1 (2-acylglycerophosphoglycerol, n-C14:0) | 1-Acyl-sn-glycero-3-phosphoglycerol (n-C14:0) + H2O => Glycerophosphoglycerol + H+ + tetradecanoate (n-C14:0) | cytosol | 3.1.1.5 | ERR1022309.contigs.RAST.CDS.359 or ERR1022309.contigs.RAST.CDS.1133 | -
Lysophospholipase L1 (2-acylglycerophosphoglycerol, n-C14:1) | 1-Acyl-sn-glycero-3-phosphoglycerol (n-C14:1) + H2O => Glycerophosphoglycerol + H+ + tetradecenoate (n-C14:1) | cytosol | 3.1.1.5 | ERR1022309.contigs.RAST.CDS.359 or ERR1022309.contigs.RAST.CDS.1133 | -
Lysophospholipase L1 (2-acylglycerophosphoglycerol, n-C16:0) | 1-Acyl-sn-glycero-3-phosphoglycerol (n-C16:0) + H2O => Glycerophosphoglycerol + H+ + Hexadecanoate (n-C16:0) | cytosol | 3.1.1.5 | ERR1022309.contigs.RAST.CDS.1133 or ERR1022309.contigs.RAST.CDS.359 | -
Lysophospholipase L1 (2-acylglycerophosphoglycerol, n-C16:1) | 1-Acyl-sn-glycero-3-phosphoglycerol (n-C16:1) + H2O => Glycerophosphoglycerol + H+ + Hexadecenoate (n-C16:1) | cytosol | 3.1.1.5 | ERR1022309.contigs.RAST.CDS.1133 or ERR1022309.contigs.RAST.CDS.359 | -
Lysophospholipase L1 (2-acylglycerophosphoglycerol, n-C18:0) | 1-Acyl-sn-glycero-3-phosphoglycerol (n-C18:0) + H2O => Glycerophosphoglycerol + H+ + octadecanoate (n-C18:0) | cytosol | 3.1.1.5 | ERR1022309.contigs.RAST.CDS.359 or ERR1022309.contigs.RAST.CDS.1133 | -
Lysophospholipase L1 (2-acylglycerophosphoglycerol, n-C18:1) | 1-Acyl-sn-glycero-3-phosphoglycerol (n-C18:1) + H2O => Glycerophosphoglycerol + H+ + octadecenoate (n-C18:1) | cytosol | 3.1.1.5 | ERR1022309.contigs.RAST.CDS.1133 or ERR1022309.contigs.RAST.CDS.359 | -
Lysophospholipase L2 (2-acylglycerophosphotidate, n-C12:0) | 2-dodecanoyl-sn-glycerol 3-phosphate + H2O => laurate + Glycerol 3-phosphate + 2 H+ | cytosol | 3.1.1.5 | ERR1022309.contigs.RAST.CDS.359 or ERR1022309.contigs.RAST.CDS.1133 | -
Lysophospholipase L2 (2-acylglycerophosphotidate, n-C14:0) | 2-tetradecanoyl-sn-glycerol 3-phosphate + H2O => Glycerol 3-phosphate + 2 H+ + tetradecanoate (n-C14:0) | cytosol | 3.1.1.5 | ERR1022309.contigs.RAST.CDS.1133 or ERR1022309.contigs.RAST.CDS.359 | -
Lysophospholipase L2 (2-acylglycerophosphotidate, n-C14:1) | 2-tetradec-7-enoyl-sn-glycerol 3-phosphate + H2O => Glycerol 3-phosphate + 2 H+ + tetradecenoate (n-C14:1) | cytosol | 3.1.1.5 | ERR1022309.contigs.RAST.CDS.359 or ERR1022309.contigs.RAST.CDS.1133 | -
Lysophospholipase L2 (2-acylglycerophosphotidate, n-C16:0) | 2-hexadecanoyl-sn-glycerol 3-phosphate + H2O => Glycerol 3-phosphate + 2 H+ + Hexadecanoate (n-C16:0) | cytosol | 3.1.1.5 | ERR1022309.contigs.RAST.CDS.1133 or ERR1022309.contigs.RAST.CDS.359 | -
Lysophospholipase L2 (2-acylglycerophosphotidate, n-C16:1) | 2-hexadec-9-enoyl-sn-glycerol 3-phosphate + H2O => Glycerol 3-phosphate + 2 H+ + Hexadecenoate (n-C16:1) | cytosol | 3.1.1.5 | ERR1022309.contigs.RAST.CDS.359 or ERR1022309.contigs.RAST.CDS.1133 | -
Lysophospholipase L2 (2-acylglycerophosphotidate, n-C18:0) | 2-octadecanoyl-sn-glycerol 3-phosphate + H2O => Glycerol 3-phosphate + 2 H+ + octadecanoate (n-C18:0) | cytosol | 3.1.1.5 | ERR1022309.contigs.RAST.CDS.1133 or ERR1022309.contigs.RAST.CDS.359 | -
Lysophospholipase L2 (2-acylglycerophosphotidate, n-C18:1) | 2-octadec-11-enoyl-sn-glycerol 3-phosphate + H2O => Glycerol 3-phosphate + 2 H+ + octadecenoate (n-C18:1) | cytosol | 3.1.1.5 | ERR1022309.contigs.RAST.CDS.359 or ERR1022309.contigs.RAST.CDS.1133 | -
Lysophospholipase L2 (2-acylglycerophosphoethanolamine, n-C12:0) | 2-Acyl-sn-glycero-3-phosphoethanolamine (n-C12:0) + H2O => laurate + sn-Glycero-3-phosphoethanolamine + H+ | cytosol | 3.1.1.5 | ERR1022309.contigs.RAST.CDS.359 or ERR1022309.contigs.RAST.CDS.1133 | -
Lysophospholipase L2 (2-acylglycerophosphoethanolamine, n-C14:0) | 2-Acyl-sn-glycero-3-phosphoethanolamine (n-C14:0) + H2O => sn-Glycero-3-phosphoethanolamine + H+ + tetradecanoate (n-C14:0) | cytosol | 3.1.1.5 | ERR1022309.contigs.RAST.CDS.1133 or ERR1022309.contigs.RAST.CDS.359 | -
Lysophospholipase L2 (2-acylglycerophosphoethanolamine, n-C14:1) | 2-Acyl-sn-glycero-3-phosphoethanolamine (n-C14:1) + H2O => sn-Glycero-3-phosphoethanolamine + H+ + tetradecenoate (n-C14:1) | cytosol | 3.1.1.5 | ERR1022309.contigs.RAST.CDS.1133 or ERR1022309.contigs.RAST.CDS.359 | -
Lysophospholipase L2 (2-acylglycerophosphoethanolamine, n-C16:0) | 2-Acyl-sn-glycero-3-phosphoethanolamine (n-C16:0) + H2O => sn-Glycero-3-phosphoethanolamine + H+ + Hexadecanoate (n-C16:0) | cytosol | 3.1.1.5 | ERR1022309.contigs.RAST.CDS.1133 or ERR1022309.contigs.RAST.CDS.359 | -
Lysophospholipase L2 (2-acylglycerophosphoethanolamine, n-C16:1) | 2-Acyl-sn-glycero-3-phosphoethanolamine (n-C16:1) + H2O => sn-Glycero-3-phosphoethanolamine + H+ + Hexadecenoate (n-C16:1) | cytosol | 3.1.1.5 | ERR1022309.contigs.RAST.CDS.359 or ERR1022309.contigs.RAST.CDS.1133 | -
Lysophospholipase L2 (2-acylglycerophosphoethanolamine, n-C18:0) | 2-Acyl-sn-glycero-3-phosphoethanolamine (n-C18:0) + H2O => sn-Glycero-3-phosphoethanolamine + H+ + octadecanoate (n-C18:0) | cytosol | 3.1.1.5 | ERR1022309.contigs.RAST.CDS.359 or ERR1022309.contigs.RAST.CDS.1133 | -
Lysophospholipase L2 (2-acylglycerophosphoethanolamine, n-C18:1) | 2-Acyl-sn-glycero-3-phosphoethanolamine (n-C18:1) + H2O => sn-Glycero-3-phosphoethanolamine + H+ + octadecenoate (n-C18:1) | cytosol | 3.1.1.5 | ERR1022309.contigs.RAST.CDS.1133 or ERR1022309.contigs.RAST.CDS.359 | -
Lysophospholipase L2 (2-acylglycerophosphoglycerol, n-C12:0) | 2-Acyl-sn-glycero-3-phosphoglycerol (n-C12:0) + H2O => laurate + Glycerophosphoglycerol + H+ | cytosol | 3.1.1.5 | ERR1022309.contigs.RAST.CDS.1133 or ERR1022309.contigs.RAST.CDS.359 | -
Lysophospholipase L2 (2-acylglycerophosphoglycerol, n-C14:0) | 2-Acyl-sn-glycero-3-phosphoglycerol (n-C14:0) + H2O => Glycerophosphoglycerol + H+ + tetradecanoate (n-C14:0) | cytosol | 3.1.1.5 | ERR1022309.contigs.RAST.CDS.1133 or ERR1022309.contigs.RAST.CDS.359 | -
Lysophospholipase L2 (2-acylglycerophosphoglycerol, n-C14:1) | 2-Acyl-sn-glycero-3-phosphoglycerol (n-C14:1) + H2O => Glycerophosphoglycerol + H+ + tetradecenoate (n-C14:1) | cytosol | 3.1.1.5 | ERR1022309.contigs.RAST.CDS.1133 or ERR1022309.contigs.RAST.CDS.359 | -
Lysophospholipase L2 (2-acylglycerophosphoglycerol, n-C16:0) | 2-Acyl-sn-glycero-3-phosphoglycerol (n-C16:0) + H2O => Glycerophosphoglycerol + H+ + Hexadecanoate (n-C16:0) | cytosol | 3.1.1.5 | ERR1022309.contigs.RAST.CDS.1133 or ERR1022309.contigs.RAST.CDS.359 | -
Lysophospholipase L2 (2-acylglycerophosphoglycerol, n-C16:1) | 2-Acyl-sn-glycero-3-phosphoglycerol (n-C16:1) + H2O => Glycerophosphoglycerol + H+ + Hexadecenoate (n-C16:1) | cytosol | 3.1.1.5 | ERR1022309.contigs.RAST.CDS.1133 or ERR1022309.contigs.RAST.CDS.359 | -
Lysophospholipase L2 (2-acylglycerophosphoglycerol, n-C18:0) | 2-Acyl-sn-glycero-3-phosphoglycerol (n-C18:0) + H2O => Glycerophosphoglycerol + H+ + octadecanoate (n-C18:0) | cytosol | 3.1.1.5 | ERR1022309.contigs.RAST.CDS.1133 or ERR1022309.contigs.RAST.CDS.359 | -
Lysophospholipase L2 (2-acylglycerophosphoglycerol, n-C18:1) | 2-Acyl-sn-glycero-3-phosphoglycerol (n-C18:1) + H2O => Glycerophosphoglycerol + H+ + octadecenoate (n-C18:1) | cytosol | 3.1.1.5 | ERR1022309.contigs.RAST.CDS.359 or ERR1022309.contigs.RAST.CDS.1133 | -

Subsystem: Glycerophospholipid metabolism